Coenzyme F420 biosynthesis in Agromyces bracchium

Class: Cofactor biosynthesis. Proteins placed by automatic annotation (unreviewed entries).

Member: phosphoenolpyruvate guanylyltransferase (EC 2.7.7.105). Genes: fbiD (GJ743_18955, A0A6I3MEL6)
  phosphoenolpyruvate + GTP + H(+) = enolpyruvoyl-2-diphospho-5'-guanosine + diphosphate [RHEA:30519]
